Organism: Lupinus albus
Source: MapMan bin assignment (PLAZA 5.0)

U1 small nuclear ribonucleoprotein particle (27):
Lalb_Chr01g0000671 Lalb_Chr01g0001511 Lalb_Chr01g0013401 Lalb_Chr01g0019501 Lalb_Chr01g0019511 Lalb_Chr01g0020581 Lalb_Chr01g0020591 Lalb_Chr01g0021731 Lalb_Chr02g0143061 Lalb_Chr02g0144901 Lalb_Chr03g0024261 Lalb_Chr03g0038051 Lalb_Chr04g0263171 Lalb_Chr05g0212861 Lalb_Chr05g0216921 Lalb_Chr05g0227631 Lalb_Chr05g0228131 Lalb_Chr06g0163281 Lalb_Chr06g0164981 Lalb_Chr09g0333571 Lalb_Chr12g0204751 Lalb_Chr13g0297641 Lalb_Chr16g0392411 Lalb_Chr19g0140131 Lalb_Chr20g0113641
Lalb_Chr20g0113651 Lalb_Chr22g0355781

Small nuclear ribonucleoprotein particle (41):
Lalb_Chr02g0155111, Lalb_Chr02g0145431, Lalb_Chr05g0218331, Lalb_Chr06g0165601, Lalb_Chr10g0103651, Lalb_Chr02g0145401, Lalb_Chr02g0145451, Lalb_Chr17g0347851, Lalb_Chr22g0350601, Lalb_Chr01g0000271, Lalb_Chr24g0393351, Lalb_Chr15g0080491, Lalb_Chr03g0043151, Lalb_Chr12g0195861, Lalb_Chr18g0060491, Lalb_Chr10g0106211, Lalb_Chr16g0383561, Lalb_Chr08g0240341, Lalb_Chr02g0158811, Lalb_Chr15g0090381, Lalb_Chr01g0004731, Lalb_Chr04g0253741, Lalb_Chr05g0229031, Lalb_Chr21g0315711, Lalb_Chr09g0334601,
Lalb_Chr09g0327551, Lalb_Chr20g0121971, Lalb_Chr10g0099851, Lalb_Chr06g0164191, Lalb_Chr06g0173391, Lalb_Chr02g0144691, Lalb_Chr01g0000001, Lalb_Chr04g0251891, Lalb_Chr20g0112211, Lalb_Chr04g0254861, Lalb_Chr05g0219831, Lalb_Chr02g0143971, Lalb_Chr23g0277171, Lalb_Chr07g0176811, Lalb_Chr02g0145421, Lalb_Chr21g0307771

U4/U6 small nuclear ribonucleoprotein particle (8):
Lalb_Chr12g0197441, Lalb_Chr25g0278621, Lalb_Chr01g0011811, Lalb_Chr22g0360531, Lalb_Chr21g0307191, Lalb_Chr02g0143891, Lalb_Chr21g0305241, Lalb_Chr13g0302591

U5 small nuclear ribonucleoprotein particle (8):
Lalb_Chr07g0179481 Lalb_Chr13g0301221 Lalb_Chr14g0364721 Lalb_Chr14g0373851 Lalb_Chr18g0051541 Lalb_Chr22g0356511 Lalb_Chr24g0395471 Lalb_Chr24g0399861

U4/U6 U5 small nuclear ribonucleoprotein particle (6):
Lalb_Chr02g0143891, Lalb_Chr21g0307191, Lalb_Chr13g0300161, Lalb_Chr18g0046051, Lalb_Chr04g0260471, Lalb_Chr03g0038011

MapMan bin: RNA processing > pre-mRNA splicing > U2-type-intron-specific major spliceosome
Identifier: 16.2.1
Parent bin: RNA processing > pre-mRNA splicing
Child terms with annotated genes: RNA processing > pre-mRNA splicing > U2-type-intron-specific major spliceosome > U1 small nuclear ribonucleoprotein particle (snRNP) (27); RNA processing > pre-mRNA splicing > U2-type-intron-specific major spliceosome > U2 small nuclear ribonucleoprotein particle (snRNP) (41); RNA processing > pre-mRNA splicing > U2-type-intron-specific major spliceosome > U4/U6 small nuclear ribonucleoprotein particle (snRNP) (8); RNA processing > pre-mRNA splicing > U2-type-intron-specific major spliceosome > U5 small nuclear ribonucleoprotein particle (snRNP) (8); RNA processing > pre-mRNA splicing > U2-type-intron-specific major spliceosome > U4/U6 U5 small nuclear ribonucleoprotein particle (snRNP) (6)
